One subsystem of Gut microbiome atlas model msp_0575, a genome-scale metabolic model of [Eubacteriaceae] bacterium CHKCI004 & [Eubacterium] sp. An3 (metagenomic species pangenome msp_0575): 11 reactions.
The model file names no subsystems; reactions are grouped by the subsystem or pathway that their identifiers have in BiGG, VMH, KEGG or MetaCyc, so a group may be only a fragment of its pathway.

- NADH + H+ + Glycerone → NAD + Glycerol in the cytosol. Glycerol:NAD+ oxidoreductase (EC 1.1.1.6), no gene assigned.
- ATP + Glycerol → ADP + Glycerol-3-phosphate in the cytosol. ATP:glycerol 3-phosphotransferase (EC 2.7.1.30), no gene assigned.
- Glycerol → H2O + 3-Hydroxypropanal in the cytosol. Glycerol hydro-lyase (EC 4.2.1.30), no gene assigned.
- NADH + H+ + 3-Hydroxypropanal → NAD + 1,3-Propanediol in the cytosol. propane-1,3-diol:NAD+ 1-oxidoreductase (EC 1.1.1.202), no gene assigned.
- NADH + H+ + D-Glyceraldehyde → NAD + Glycerol in the cytosol. Glycerol:NAD+ oxidoreductase (EC 1.1.1.1, 1.1.1.2, 1.1.1.21, 1.1.1.72), no gene assigned.
- NADPH + H+ + D-Glyceraldehyde → NADP + Glycerol in the cytosol. Glycerol:NADP+ oxidoreductase (EC 1.1.1.1, 1.1.1.2, 1.1.1.21, 1.1.1.72), no gene assigned.
- H2O + NAD + D-Glyceraldehyde → NADH + 2 H+ + Glycerate in the cytosol. D-Glyceraldehyde:NAD+ oxidoreductase (EC 1.2.1.3), no gene assigned.
- 1-Acyl-sn-glycerol 3-phosphate + Acyl-CoA → CoA + 1,2-diacyl-sn-glycerol 3-phosphate in the cytosol. 1-acylglycerol-3-phosphate O-acyltransferase (EC 2.3.1.51), no gene assigned.
- Phosphatidylglycerol + Diglucosyl-diacylglycerol ⇌ 1,2-Diacyl-sn-glycerol + Glycerophosphoglycoglycerolipid in the cytosol. Phosphatidylglycerol:membrane-derived-oligosaccharide-D-glucose (EC 2.7.8.20), no gene assigned.
- ATP + 1,2-Diacyl-sn-glycerol → ADP + 1,2-diacyl-sn-glycerol 3-phosphate in the cytosol. ATP:1,2-diacylglycerol 3-phosphotransferase (EC 2.7.1.107), no gene assigned.
- H2O + DGDG → Galactose + MGDG in the cytosol. Digalactosyl-diacylglycerol galactohydrolase (EC 3.2.1.22), no gene assigned.

Subsystem: Glycerolipid metabolism